A KEGG organism pathway
Organism: Chiloscyllium punctatum (brownbanded bambooshark) (Eukaryotes > Animals > other Vertebrates > Cartilaginous fishes)
The steps and any description are KEGG's general ones. This genome's genes are matched to them by orthology.

Reaction sequence 1
Step 1: N-Acylsphingosine => Galactosylceramide. UDP-alpha-D-galactose + N-Acylsphingosine <=> UDP + Galactosylceramide (R01500, EC 2.4.1.47). Catalysed by ceramide galactosyltransferase: 140484711, ugt8 (140487928).
Step 2: Galactosylceramide => Sulfatide. 3'-Phosphoadenylyl sulfate + Galactosylceramide <=> Adenosine 3',5'-bisphosphate + Sulfatide (R04017, EC 2.8.2.11). Catalysed by galactosylceramide sulfotransferase: gal3st1a (140488191).
Step 3: New starting compound: 1-Alkyl-2-acylglycerol => Galactosyl-1-alkyl-2-acylglycerol. 1-Alkyl-2-acylglycerol + UDP-alpha-D-galactose <=> Galactosyl-1-alkyl-2-acylglycerol + UDP (R10804, EC 2.4.1.47). Catalysed by ceramide galactosyltransferase: 140484711, ugt8.
Step 4: Galactosyl-1-alkyl-2-acylglycerol => Seminolipid. 3'-Phosphoadenylyl sulfate + Galactosyl-1-alkyl-2-acylglycerol <=> Adenosine 3',5'-bisphosphate + Seminolipid (R10805, EC 2.8.2.11). Catalysed by galactosylceramide sulfotransferase: gal3st1a.

Further reactions
- O-1-Alk-1-enyl-2-acyl-sn-glycero-3-phosphoethanolamine => 1-(1-Alkenyl)-sn-glycero-3-phosphoethanolamine. O-1-Alk-1-enyl-2-acyl-sn-glycero-3-phosphoethanolamine + H2O <=> 1-(1-Alkenyl)-sn-glycero-3-phosphoethanolamine + Carboxylate (R07379, EC 3.1.1.4). Catalysed by secretory phospholipase A2: pla2g12b (140484729), 140487651; phospholipase B1, membrane-associated: plb1 (140457247), 140476136; cytosolic phospholipase A2: 140475995; calcium-independent phospholipase A2: pla2g6 (140489281); HRAS-like suppressor 3: 140453811.
- 1-(1-Alkenyl)-sn-glycero-3-phosphoethanolamine => 1-(1-Alkenyl)-sn-glycerol. 1-(1-Alkenyl)-sn-glycero-3-phosphoethanolamine + H2O <=> 1-(1-Alkenyl)-sn-glycerol + Ethanolamine phosphate (R07380, EC 3.1.4.-). Catalysed by ectonucleotide pyrophosphatase/phosphodiesterase family member 6: enpp6 (140495827).
- 1-(1-Alkenyl)-sn-glycero-3-phosphoethanolamine => 1-(1-Alkenyl)-sn-glycero-3-phosphate. 1-(1-Alkenyl)-sn-glycero-3-phosphoethanolamine + H2O <=> 1-(1-Alkenyl)-sn-glycero-3-phosphate + Ethanolamine (R07388, EC 3.1.4.39). Catalysed by ectonucleotide pyrophosphatase/phosphodiesterase family member 2: enpp2 (140477391); lysophospholipase D: gdpd1 (140491590).
- O-1-Alk-1-enyl-2-acyl-sn-glycero-3-phosphoethanolamine <=> 1-Alkenyl-2-acylglycerol. O-1-Alk-1-enyl-2-acyl-sn-glycero-3-phosphoethanolamine + CMP <=> 1-Alkenyl-2-acylglycerol + CDP-ethanolamine (R07384, EC 2.7.8.1). Catalysed by ethanolaminephosphotransferase: selenoi (140466960); choline/ethanolamine phosphotransferase: 140467252.
- O-1-Alk-1-enyl-2-acyl-sn-glycero-3-phosphoethanolamine => 2-Acyl-1-(1-alkenyl)-sn-glycero-3-phosphate. O-1-Alk-1-enyl-2-acyl-sn-glycero-3-phosphoethanolamine + H2O <=> 2-Acyl-1-(1-alkenyl)-sn-glycero-3-phosphate + Ethanolamine (R07385, EC 3.1.4.4). Catalysed by phospholipase D3/4: 140476283.
- 1-Alkyl-2-acetyl-sn-glycerol => 2-Acetyl-1-alkyl-sn-glycero-3-phosphocholine. CDP-choline + 1-Alkyl-2-acetyl-sn-glycerol <=> CMP + 2-Acetyl-1-alkyl-sn-glycero-3-phosphocholine (R04321, EC 2.7.8.2). Catalysed by choline/ethanolamine phosphotransferase: 140467252.
- 2-Acetyl-1-alkyl-sn-glycero-3-phosphocholine => 1-Organyl-2-lyso-sn-glycero-3-phosphocholine. 2-Acetyl-1-alkyl-sn-glycero-3-phosphocholine + H2O <=> 1-Organyl-2-lyso-sn-glycero-3-phosphocholine + Acetate (R04452, EC 3.1.1.47). Catalysed by platelet-activating factor acetylhydrolase: 140453513, pla2g7 (140466545); platelet-activating factor acetylhydrolase IB subunit alpha: 140491537; platelet-activating factor acetylhydrolase IB subunit beta/gamma: 140458785, 140458787, pafah1b2 (140494181).
- 1-Organyl-2-lyso-sn-glycero-3-phosphocholine => 2-Acetyl-1-alkyl-sn-glycero-3-phosphocholine. Acetyl-CoA + 1-Organyl-2-lyso-sn-glycero-3-phosphocholine <=> CoA + 2-Acetyl-1-alkyl-sn-glycero-3-phosphocholine (R03437, EC 2.3.1.67). Catalysed by lysophosphatidylcholine acyltransferase / lyso-PAF acetyltransferase: lpcat2 (140453043), 140480383.
- 1-Organyl-2-lyso-sn-glycero-3-phosphocholine => 1-Radyl-2-acyl-sn-glycero-3-phosphocholine. Acyl-CoA + 1-Organyl-2-lyso-sn-glycero-3-phosphocholine <=> CoA + 1-Radyl-2-acyl-sn-glycero-3-phosphocholine (R03438, EC 2.3.1.23). Catalysed by lysophosphatidylcholine acyltransferase / lyso-PAF acetyltransferase: lpcat2, 140480383.
- 1-Radyl-2-acyl-sn-glycero-3-phosphocholine => 1-Organyl-2-lyso-sn-glycero-3-phosphocholine. 1-Radyl-2-acyl-sn-glycero-3-phosphocholine + H2O <=> 1-Organyl-2-lyso-sn-glycero-3-phosphocholine + Carboxylate (R07387, EC 3.1.1.4). Catalysed by secretory phospholipase A2: pla2g12b, 140487651; phospholipase B1, membrane-associated: plb1, 140476136; cytosolic phospholipase A2: 140475995; calcium-independent phospholipase A2: pla2g6; HRAS-like suppressor 3: 140453811.
- 2-Acyl-1-alkyl-sn-glycero-3-phosphate => 1-Alkyl-2-acylglycerol. 2-Acyl-1-alkyl-sn-glycero-3-phosphate + H2O <=> 1-Alkyl-2-acylglycerol + Orthophosphate (R04162, EC 3.1.3.4). Catalysed by phospholipid phosphatase: 140468019, plpp1a (140477515), plpp3 (140479949), 140494704.
- 1-Alkyl-2-acylglycerol => 1-Alkyl-2-acylglycerophosphoethanolamine. CDP-ethanolamine + 1-Alkyl-2-acylglycerol <=> CMP + 1-Alkyl-2-acylglycerophosphoethanolamine (R06364, EC 2.7.8.1). Catalysed by ethanolaminephosphotransferase: selenoi; choline/ethanolamine phosphotransferase: 140467252.
- 1-Alkyl-2-acylglycerol => 1-Radyl-2-acyl-sn-glycero-3-phosphocholine. 1-Alkyl-2-acylglycerol + CDP-choline <=> 1-Radyl-2-acyl-sn-glycero-3-phosphocholine + CMP (R07389, EC 2.7.8.2). Catalysed by choline/ethanolamine phosphotransferase: 140467252.
- Acylglycerone phosphate => O-Alkylglycerone phosphate. Acylglycerone phosphate + Long-chain alcohol <=> O-Alkylglycerone phosphate + Long-chain acid anion (R04311, EC 2.5.1.26). Catalysed by alkyldihydroxyacetonephosphate synthase: agps (140482130).

Name of this pathway: Ether lipid metabolism - Chiloscyllium punctatum (brownbanded bambooshark)
KEGG pathway cpun00565
Class: Metabolism > Lipid metabolism

Modules complete in this genome
- Sulfoglycolipids biosynthesis, ceramide/1-alkyl-2-acylglycerol => sulfatide/seminolipid (M00067)
